Organism: Dichelobacter nodosus VCS1703A. Proteins placed by automatic annotation (unreviewed entries).

Sub-pathway: FAD from FMN
Step 1 of 1: FAD synthase (EC 2.7.7.2); riboflavin kinase (EC 2.7.1.26). Genes: ribF (DNO_0082, A5EWU8)
  FMN + ATP + H(+) = FAD + diphosphate [RHEA:17237]
  riboflavin + ATP = FMN + ADP + H(+) [RHEA:14357]

Pathway: FAD biosynthesis (cofactor biosynthesis) in Dichelobacter nodosus VCS1703A.
